# Protein export - Eubacterium sulci
KEGG pathway euu03060
Organism: Eubacterium sulci (Prokaryotes > Bacteria > Clostridia > unclassified Anaerovoracaceae)
The steps and any description are KEGG's general ones. This genome's genes are matched to them by orthology.
Class: Genetic Information Processing > Folding, sorting and degradation

## Genes
- ADJ67_01415: preprotein translocase subunit SecY [K03076]
- ADJ67_07555: hypothetical protein [K03073]
- ADJ67_04115: preprotein translocase subunit SecG [K03075]
- ADJ67_04525: export membrane protein SecF [K12257]
- ADJ67_00635: membrane protein insertase YidC [K03217]
- ADJ67_00925: preprotein translocase subunit SecA [K03070; EC 7.4.2.8]
- ADJ67_06075: signal recognition particle [K03106; EC 3.6.5.4]
- ADJ67_04010: cell division protein FtsY [K03110]
- ADJ67_01125: hypothetical protein [K03100; EC 3.4.21.89]
- ADJ67_06025: hypothetical protein [K03101; EC 3.4.23.36]
